Inositol phosphate metabolism - Aquidulcibacter paucihalophilus
KEGG pathway apah00562
Organism: Aquidulcibacter paucihalophilus (Prokaryotes > Bacteria > Alphaproteobacteria > Aquidulcibacter)
Derived from the reference map by orthology, which does not show that the pathway is active here.
Class: Metabolism > Carbohydrate metabolism

Reactions:
- 1D-myo-Inositol 3-phosphate => myo-Inositol. 1D-myo-Inositol 3-phosphate + H2O <=> myo-Inositol + Orthophosphate (R01187, EC 3.1.3.25). Catalysed by myo-inositol-1(or 4)-monophosphatase: KB221_05290, KB221_12345.
- Inositol 1-phosphate => myo-Inositol. Inositol 1-phosphate + H2O <=> myo-Inositol + Orthophosphate (R01185, EC 3.1.3.25). Catalysed by myo-inositol-1(or 4)-monophosphatase: KB221_05290, KB221_12345.
- 3-Oxopropanoate => Acetyl-CoA. 3-Oxopropanoate + CoA + NAD+ <=> Acetyl-CoA + CO2 + NADH + H+ (R00705, EC 1.2.1.18, 1.2.1.27). Catalysed by malonate-semialdehyde dehydrogenase (acetylating) / methylmalonate-semialdehyde dehydrogenase: KB221_02250.
- 3-Oxopropanoate => Acetyl-CoA. 3-Oxopropanoate + CoA + NADP+ <=> Acetyl-CoA + CO2 + NADPH + H+ (R00706, EC 1.2.1.18). Catalysed by malonate-semialdehyde dehydrogenase (acetylating) / methylmalonate-semialdehyde dehydrogenase: KB221_02250.
- Glycerone phosphate => D-Glyceraldehyde 3-phosphate. D-Glyceraldehyde 3-phosphate <=> Glycerone phosphate (R01015, EC 5.3.1.1). Catalysed by triosephosphate isomerase (TIM): tpiA (KB221_06980).
- myo-Inositol 4-phosphate => myo-Inositol. myo-Inositol 4-phosphate + H2O <=> myo-Inositol + Orthophosphate (R01186, EC 3.1.3.25). Catalysed by myo-inositol-1(or 4)-monophosphatase: KB221_05290, KB221_12345.
- Phytic acid => D-myo-Inositol 1,2,4,5,6-pentakisphosphate. Phytic acid + H2O <=> D-myo-Inositol 1,2,4,5,6-pentakisphosphate + Orthophosphate (R03371, EC 3.1.3.8). Catalysed by 3-phytase: KB221_02015.
